Organism: Alicyclobacillus vulcanalis. Proteins placed by automatic annotation (unreviewed entries).

Sub-pathway: UMP from uracil
Step 1 of 1: uracil phosphoribosyltransferase (EC 2.4.2.9). Genes: upp (SAMN05421799_103113, A0A1N7LFP7)
  UMP + diphosphate = 5-phospho-alpha-D-ribose 1-diphosphate + uracil [RHEA:13017]

Pathway: UMP biosynthesis via salvage pathway (pyrimidine metabolism) in Alicyclobacillus vulcanalis.
